Sesquiterpenoid and triterpenoid biosynthesis - Dendrobium catenatum
KEGG pathway dct00909
Organism: Dendrobium catenatum (Eukaryotes > Plants > Monocots > Orchid family)
The steps and any description are KEGG's general ones. This genome's genes are matched to them by orthology.
Class: Metabolism > Metabolism of terpenoids and polyketides

Reactions:
- trans,trans-Farnesyl diphosphate => Presqualene diphosphate. 2 trans,trans-Farnesyl diphosphate <=> Diphosphate + Presqualene diphosphate (R00702, EC 2.5.1.21). Catalysed by farnesyl-diphosphate farnesyltransferase: 110115088, 110113711.
- Presqualene diphosphate => Squalene. Presqualene diphosphate + NADPH + H+ <=> Diphosphate + Squalene + NADP+ (R02872, EC 2.5.1.21). Catalysed by farnesyl-diphosphate farnesyltransferase: 110115088, 110113711.
- Squalene => (S)-2,3-Epoxysqualene. Squalene + Oxygen + [Reduced NADPH---hemoprotein reductase] <=> (S)-2,3-Epoxysqualene + [Oxidized NADPH---hemoprotein reductase] + H2O (R02874, EC 1.14.14.17). Catalysed by squalene monooxygenase: 110115472, 110095241.
- trans,trans-Farnesyl diphosphate => (-)-Germacrene D. trans,trans-Farnesyl diphosphate <=> (-)-Germacrene D + Diphosphate (R07648, EC 4.2.3.75). Catalysed by (-)-germacrene D synthase: 110105573, 110094036, 110093810, 110109817, 110098562, 110100221, 110094034, 110094071, 110110317, 110110327, 110110328, 110110315, 110098584.
- (2E,6E)-Farnesol => 2-trans,6-trans-Farnesal. (2E,6E)-Farnesol + NAD+ <=> 2-trans,6-trans-Farnesal + NADH + H+ (R10412, EC 1.1.1.354). Catalysed by NAD+-dependent farnesol dehydrogenase: 110101245.
